Organism: Petunia axillaris
Source: MapMan bin assignment (PLAZA 5.0)

Genes assigned to this bin (9):
Peaxi162Scf00316g00059, Peaxi162Scf00492g00068, Peaxi162Scf00316g00411, Peaxi162Scf00316g00049, Peaxi162Scf00316g00521, Peaxi162Scf00316g00329, Peaxi162Scf35631g00002, Peaxi162Scf00316g00046, Peaxi162Scf00316g00328

MapMan bin: Photosynthesis > photophosphorylation > photosystem II > repair and reassembly cycle > stabilizing factor (ELIP)
Identifier: 1.1.1.4.3
Parent bin: Photosynthesis > photophosphorylation > photosystem II > repair and reassembly cycle
